Organism: Peptoniphilus duerdenii ATCC BAA-1640. Proteins placed by automatic annotation (unreviewed entries).

Sub-pathway: L-valine from pyruvate
Step 3 of 4: dihydroxy-acid dehydratase (EC 4.2.1.9). Genes: ilvD (HMPREF9225_0178, E0NJ39)
  (2R,3R)-2,3-dihydroxy-3-methylpentanoate = (S)-3-methyl-2-oxopentanoate + H2O [RHEA:27694]
  (2R)-2,3-dihydroxy-3-methylbutanoate = 3-methyl-2-oxobutanoate + H2O [RHEA:24809]

Pathway: L-valine biosynthesis (amino-acid biosynthesis) in Peptoniphilus duerdenii ATCC BAA-1640.
